MapMan bin: DNA damage response > homologous recombination repair (HR)
Species: Lactuca sativa
Database: MapMan bin assignment (PLAZA 5.0)
Identifier: 14.3
Parent bin: DNA damage response
Child terms with annotated genes: DNA damage response > homologous recombination repair (HR) > BRCA1-BARD1 DNA-damage response heterodimer (5); DNA damage response > homologous recombination repair (HR) > BRCC DNA-damage response complex (6); DNA damage response > homologous recombination repair (HR) > DNA resection MRE11-RAD50-NBS1 (MRN) complex (5); DNA damage response > homologous recombination repair (HR) > exonuclease (EXO1) (2); DNA damage response > homologous recombination repair (HR) > repair factor (MDC1) (2); DNA damage response > homologous recombination repair (HR) > Smc5-Smc6 complex (14); DNA damage response > homologous recombination repair (HR) > ssDNA endonuclease (COM1/SAE2) (1); DNA damage response > homologous recombination repair (HR) > single-strand annealing (SSA) pathway (3)

DNA damage response > homologous recombination repair (HR) > BRCA1-BARD1 DNA-damage response heterodimer (5):
- Lsat_1_v5_gn_2_90841
- Lsat_1_v5_gn_7_32301
- Lsat_1_v5_gn_4_49621
- Lsat_1_v5_gn_2_90941
- Lsat_1_v5_gn_9_98220

DNA damage response > homologous recombination repair (HR) > BRCC DNA-damage response complex (6):
- Lsat_1_v5_gn_3_108601
- Lsat_1_v5_gn_5_132520
- Lsat_1_v5_gn_5_149520
- Lsat_1_v5_gn_6_7400
- Lsat_1_v5_gn_8_30701
- Lsat_1_v5_gn_8_85121

DNA damage response > homologous recombination repair (HR) > DNA resection MRE11-RAD50-NBS1 (MRN) complex (5):
- Lsat_1_v5_gn_9_95600
- Lsat_1_v5_gn_3_69681
- Lsat_1_v5_gn_3_72140
- Lsat_1_v5_gn_2_13081
- Lsat_1_v5_gn_6_59140

DNA damage response > homologous recombination repair (HR) > exonuclease (EXO1) (2):
Lsat_1_v5_gn_7_26381, Lsat_1_v5_gn_8_1440

DNA damage response > homologous recombination repair (HR) > repair factor (MDC1) (2):
Lsat_1_v5_gn_5_52200 Lsat_1_v5_gn_9_5201

DNA damage response > homologous recombination repair (HR) > Smc5-Smc6 complex (14):
Lsat_1_v5_gn_1_103161, Lsat_1_v5_gn_1_68341, Lsat_1_v5_gn_2_101160, Lsat_1_v5_gn_2_101200, Lsat_1_v5_gn_2_48340, Lsat_1_v5_gn_4_149521, Lsat_1_v5_gn_4_50941, Lsat_1_v5_gn_5_127501, Lsat_1_v5_gn_5_163100, Lsat_1_v5_gn_6_41620, Lsat_1_v5_gn_6_44300, Lsat_1_v5_gn_7_11121, Lsat_1_v5_gn_7_113780, Lsat_1_v5_gn_9_51940

DNA damage response > homologous recombination repair (HR) > ssDNA endonuclease (COM1/SAE2) (1):
Lsat_1_v5_gn_4_46080

DNA damage response > homologous recombination repair (HR) > single-strand annealing (SSA) pathway (3):
Lsat_1_v5_gn_1_28521 Lsat_1_v5_gn_5_164600 Lsat_1_v5_gn_5_166580
